# Actinobacillus pleuropneumoniae 16-043

Carbohydrate-active enzymes of this genome, by CAZy family (locus or protein name [GenBank protein]).
Taxonomy ID: 715
Lineage: cellular organisms; Bacteria; Pseudomonadati; Pseudomonadota; Gammaproteobacteria; Pasteurellales; Pasteurellaceae; Actinobacillus
Glycoside Hydrolases (GH) in 13 proteins; GlycosylTransferases (GT) in 38 proteins; Carbohydrate Esterases (CE) in 3 proteins; Carbohydrate-Binding Modules (CBM) in 7 proteins

GH2 (1): ACQP4W_04945 [XTL50478.1]
GH3 (1): ACQP4W_05515 (NagZ) [XTL48640.1]
GH20 (1): ACQP4W_05415 [XTL48621.1]
GH23 (3): ACQP4W_03325 [XTL50181.1]; ACQP4W_08930 (MltC) [XTL49248.1]; ACQP4W_06845 (MltF) [XTL48882.1]
GH32 (1): ACQP4W_10525 [XTL49537.1]
GH77 (1): ACQP4W_06140 (MalQ) [XTL48756.1]
GH102 (1): ACQP4W_04025 (MltA) [XTL50309.1]
GH103 (1): ACQP4W_03125 [XTL50142.1]
GT2 (10): ACQP4W_09985 (PgaC) [XTL49435.1]; ACQP4W_07420 [XTL48983.1]; ACQP4W_05090 [XTL48559.1]; ACQP4W_02200 [XTL49969.1]; ACQP4W_07440 [XTL48987.1]; ACQP4W_00265 [XTL49600.1]; ACQP4W_09345 [XTL49324.1]; ACQP4W_08085 [XTL49090.1]; ACQP4W_07430 [XTL48985.1]; ACQP4W_05085 [XTL48558.1]
GT4 (1): ACQP4W_08355 [XTL49141.1]
GT5 (1): ACQP4W_01845 (GlgA) [XTL49900.1]
GT9 (5): ACQP4W_07120 (RfaC) [XTL48927.1]; ACQP4W_02210 [XTL49971.1]; ACQP4W_07125 (WaaF) [XTL48928.1]; ACQP4W_04870 [XTL50464.1]; ACQP4W_00975 [XTL49736.1]
GT19 (1): ACQP4W_00035 (LpxB) [XTL49555.1]
GT25 (2): ACQP4W_05100 [XTL48561.1]; ACQP4W_04875 [XTL50465.1]
GT26 (1): ACQP4W_07900 (WecG) [XTL49061.1]
GT28 (1): ACQP4W_00090 (MurG) [XTL49566.1]
GT30 (1): ACQP4W_05615 (WaaA) [XTL48659.1]
GT32 (1): ACQP4W_09685 [XTL49381.1]
GT35 (2): ACQP4W_01850 [XTL49901.1]; ACQP4W_06100 (GlgP) [XTL48748.1]
GT41 (1): ACQP4W_08360 [XTL49142.1]
GT51 (3): ACQP4W_09435 (MrcB) [XTL49338.1]; ACQP4W_02490 (MtgA) [XTL50482.1]; ACQP4W_01020 [XTL49745.1]
GT56 (1): ACQP4W_07910 [XTL49063.1]
GT107+GT107 (1): ACQP4W_08670 [XTL49200.1]
GT111 (1): ACQP4W_07445 [XTL48988.1]
GT119 (2): ACQP4W_08175 (RodA) [XTL49108.1]; ACQP4W_00085 (FtsW) [XTL49565.1]
GT120 (1): ACQP4W_07905 (WzyE) [XTL49062.1]
GT121 (1): ACQP4W_05610 [XTL48658.1]
GT129 (1): ACQP4W_05095 [XTL48560.1]
CE4+GH153 (1): ACQP4W_09980 (PgaB) [XTL49434.1]
CE9 (1): ACQP4W_09090 (NagA) [XTL49273.1]
CE11 (1): ACQP4W_00120 (LpxC) [XTL49572.1]
CBM13 (1): ACQP4W_10105 [XTL49457.1]
CBM48+GH13 (2): ACQP4W_01830 (GlgB) [XTL49897.1]; ACQP4W_01835 (GlgX) [XTL49898.1]
CBM50 (4): ACQP4W_10015 [XTL49441.1]; ACQP4W_05635 [XTL48663.1]; ACQP4W_07635 (LysM) [XTL49022.1]; ACQP4W_10025 [XTL49443.1]